L-lysine biosynthesis via DAP pathway in Algorimicrobium echini

Class: Amino-acid biosynthesis. Proteins placed by automatic annotation (unreviewed entries).

Sub-pathway: (S)-tetrahydrodipicolinate from L-aspartate
Step 1 of 4: aspartate kinase (EC 2.7.2.4). Genes: SAMN04487989_101925 (A0A1I4ZMS9)
  L-aspartate + ATP = 4-phospho-L-aspartate + ADP [RHEA:23776]
Step 2 of 4: aspartate-semialdehyde dehydrogenase (EC 1.2.1.11). Genes: asd (SAMN04487989_101729, A0A1I4ZCU9)
  L-aspartate 4-semialdehyde + phosphate + NADP(+) = 4-phospho-L-aspartate + NADPH + H(+) [RHEA:24284]
Step 3 of 4: 4-hydroxy-tetrahydrodipicolinate synthase (EC 4.3.3.7). Genes: dapA (SAMN04487989_10443, A0A1I5BXF5)
  L-aspartate 4-semialdehyde + pyruvate = (2S,4S)-4-hydroxy-2,3,4,5-tetrahydrodipicolinate + H2O + H(+) [RHEA:34171]
Step 4 of 4: 4-hydroxy-tetrahydrodipicolinate reductase (EC 1.17.1.8). Genes: dapB (SAMN04487989_10395, A0A1I5BFG3)
  (S)-2,3,4,5-tetrahydrodipicolinate + NAD(+) + H2O = (2S,4S)-4-hydroxy-2,3,4,5-tetrahydrodipicolinate + NADH + H(+) [RHEA:35323]
  (S)-2,3,4,5-tetrahydrodipicolinate + NADP(+) + H2O = (2S,4S)-4-hydroxy-2,3,4,5-tetrahydrodipicolinate + NADPH + H(+) [RHEA:35331]

Sub-pathway: DL-2,6-diaminopimelate from LL-2,6-diaminopimelate
Step 1 of 1: diaminopimelate epimerase (EC 5.1.1.7). Genes: dapF (SAMN04487989_10421, A0A1I5BWB4)
  (2S,6S)-2,6-diaminopimelate = meso-2,6-diaminopimelate [RHEA:15393]

Sub-pathway: L-lysine from DL-2,6-diaminopimelate
Step 1 of 1: diaminopimelate decarboxylase (EC 4.1.1.20). Genes: lysA (SAMN04487989_10589, A0A1I5CHP9)
  meso-2,6-diaminopimelate + H(+) = L-lysine + CO2 [RHEA:15101]
